Organism: Mus musculus

Inferred computationally, by protein orthology, from the curated human pathway; names of forms and residue numbers follow that pathway's proteins.

Steps (the source gives no order):

1. FMO1:FAD N-oxidises TAM
Equation: NADPH + H+ + O2 + TAM → NADP+ + TAMO + H2O
Compartment: endoplasmic reticulum lumen
Enzyme or catalyst: FMO1:FAD [endoplasmic reticulum membrane], N,N-dimethylaniline monooxygenase activity (EC 1.14.13.8)
Where:
  TAM = tamoxifen [Guide to Pharmacology:1016]
  TAMO = tamoxifen N-oxide
  FMO1:FAD = complex of FAD, FMO1
Evidence (PubMed): 15987777

2. FMO2:FAD:Mg2+ S-oxidises MTZ
Equation: NADPH + MTZ + H+ + O2 → MTZ-SOX + NADP+ + H2O
Compartment: endoplasmic reticulum lumen
Enzyme or catalyst: FMO2:FAD:Mg2+ [endoplasmic reticulum membrane], monooxygenase activity
Where:
  MTZ = methimazole
  MTZ-SOX = methimazole S-oxide
  FMO2:FAD:Mg2+ = complex of FAD, FMO2, Mg2+
Evidence (PubMed): 11744609

3. FMO3:FAD N-oxidises TMA to TMAO
Equation: TMA + NADPH + H+ + O2 → TMAO + NADP+ + H2O
Compartment: endoplasmic reticulum lumen
Enzyme or catalyst: FMO3:FAD [endoplasmic reticulum membrane], N,N-dimethylaniline monooxygenase activity (EC 1.14.13.8)
Where:
  TMA = trimethylamine
  TMAO = trimethylamine N-oxide
  FMO3:FAD = complex of FAD, FMO3
Evidence (PubMed): 4195988, 9536088, 5048998, 23563705

Genes (3): Fmo1, Fmo2, Fmo3

Pathway: FMO oxidises nucleophiles
Reactome R-MMU-217271; GO: xenobiotic metabolic process (GO:0006805)

Part of: Phase I - Functionalization of compounds

Evidence (PubMed): 15922018, 12951812